Clusters of the STRING functional association network
Organism: Photobacterium phosphoreum
Each line gives the genes, then the name.

OBU45228.1, OBU41221.1, OBU41222.1, OBU37332.1, OBU37333.1 -> Maltose acetyltransferase, and Hexapeptide repeat of succinyl-transferase
OBU47508.1, OBU47601.1, OBU47602.1, OBU47603.1, OBU47604.1, OBU47605.1, OBU47606.1, OBU47607.1, cobQ, cobO, OBU45235.1, OBU43439.1, OBU43440.1, tsaB, hemH, cobA, OBU42308.1, OBU40192.1, hemL, OBU36184.1, OBU47237.1, trmL, OBU46893.1, OBU46776.1, tsaD, OBU45949.1, OBU45950.1, AYY26_14460, hemC, hemN, ybaK, hemA, OBU44967.1, hemF, tsaC, OBU44983.1, AYY26_16200, OBU45035.1, hemE, OBU43673.1, cobA-2, cobA-3 -> Mixed, incl. Tetrapyrrole biosynthetic process, and tRNA threonylcarbamoyladenosine modification
OBU47508.1, cobQ, cobO, OBU43439.1, OBU43440.1, tsaB, hemH, cobA, hemL, OBU36184.1, trmL, OBU46893.1, tsaD, OBU45949.1, AYY26_14460, hemC, hemN, hemA, OBU44967.1, hemF, tsaC, AYY26_16200, OBU45035.1, hemE, OBU43673.1, cobA-2, cobA-3 -> Heme biosynthetic process, and tRNA threonylcarbamoyladenosine modification
OBU47508.1, cobQ, cobO, hemH, cobA, hemL, OBU36184.1, OBU46893.1, OBU45949.1, AYY26_14460, hemC, hemN, hemA, AYY26_16200, OBU45035.1, hemE, cobA-2, cobA-3 -> Heme biosynthetic process, and Cobalamin metabolic process
OBU47508.1, cobA, hemL, OBU46893.1, OBU45949.1, AYY26_14460, hemC, hemA, hemE, cobA-2, cobA-3 -> Heme biosynthetic process
OBU46893.1, AYY26_14460, hemC, hemE, cobA-2 -> Porphyrin biosynthesis
OBU43439.1, OBU43440.1, tsaB, tsaD, OBU43673.1 -> tRNA threonylcarbamoyladenosine modification
OBU47601.1, OBU47602.1, OBU47603.1, OBU47604.1, OBU47605.1, OBU47606.1, OBU47607.1, OBU45235.1, OBU42308.1, OBU40192.1, OBU47237.1, OBU46776.1, OBU45950.1, ybaK, OBU44983.1 -> Mixed, incl. This entry represents the C-terminal ligand binding domain of many members of the GntR family. This domain probably binds to a range of effector molecules that regulate the transcription of genes through the action of the N-terminal DNA-binding ..., and AsnC-type HTH domain
OBU45235.1, OBU42308.1, OBU40192.1, OBU47237.1, OBU46776.1, OBU45950.1, ybaK, OBU44983.1 -> This entry represents the C-terminal ligand binding domain of many members of the GntR family. This domain probably binds to a range of effector molecules that regulate the transcription of genes through the action of the N-terminal DNA-binding ..., and AsnC-type HTH domain
OBU37307.1, OBU37350.1, OBU37308.1, acpP-2, OBU37351.1 -> Phosphopantetheine, and Phospholipid/glycerol acyltransferase
OBU47601.1, OBU47602.1, OBU47603.1, OBU47604.1, OBU47605.1 -> Mixed, incl. Cyclase activity, and Elongator protein 3, MiaB family, Radical SAM
OBU45348.1, AYY26_04725, OBU42253.1, OBU42254.1, OBU42391.1, OBU41140.1, AYY26_07735, tyrS, OBU40196.1, OBU40238.1, pepT, OBU37249.1, gshB, OBU37251.1, OBU47353.1, sprT, OBU47196.1, OBU47197.1, gshB-2, OBU47199.1, OBU47200.1, OBU46928.1, OBU46929.1, OBU46873.1, OBU45940.1, AYY26_14865, OBU45724.1, OBU45725.1, prmA, OBU43023.1, pepA, gshA, OBU41461.1, OBU41462.1, OBU41463.1, OBU41465.1, pepT-2 -> Mixed, incl. Aminopeptidase activity, and Glutathione biosynthesis
OBU42391.1, OBU41140.1, AYY26_07735, tyrS, OBU40196.1, OBU40238.1, pepT, OBU37249.1, gshB, OBU37251.1, sprT, OBU47196.1, OBU47197.1, gshB-2, OBU47199.1, OBU47200.1, OBU46928.1, OBU46929.1, OBU45940.1, AYY26_14865, prmA, pepA, gshA -> Mixed, incl. Aminopeptidase, and Glutathione biosynthesis
OBU42391.1, OBU41140.1, AYY26_07735, tyrS, OBU40196.1, OBU40238.1, pepT, OBU37249.1, gshB, OBU37251.1, gshB-2, OBU46928.1, OBU46929.1, OBU45940.1, AYY26_14865, pepA, gshA -> Mixed, incl. Aminopeptidase, and Glutathione biosynthesis
OBU42391.1, OBU41140.1, pepT, gshB-2, OBU46928.1, OBU46929.1, OBU45940.1, AYY26_14865, pepA, gshA -> Aminopeptidase, and Glutathione biosynthesis
OBU41140.1, gshB-2, AYY26_14865, pepA, gshA -> Glutathione biosynthesis, and Cytosol aminopeptidase family, catalytic domain
sprT, OBU47196.1, OBU47197.1, OBU47199.1, OBU47200.1, prmA -> Mixed, incl. RNA capping, and rRNA (uridine) methyltransferase activity
OBU45348.1, OBU47353.1, OBU46873.1, OBU45724.1, OBU45725.1, OBU43023.1, OBU41461.1, OBU41462.1, OBU41463.1, OBU41465.1, pepT-2 -> Mixed, incl. POT family, and YjjU-like
OBU45348.1, OBU47353.1, OBU46873.1, OBU45724.1, OBU45725.1, OBU43023.1 -> Mixed, incl. Tripeptide transmembrane transporter activity, and Alcohol dehydrogenase (NAD+) activity
OBU41461.1, OBU41462.1, OBU41463.1, OBU41465.1, pepT-2 -> Mixed, incl. YjjU-like, and Protein carboxylation
OBU47595.1, OBU45310.1, OBU42210.1, OBU42211.1, OBU42234.1, OBU42235.1, rppH, OBU36214.1, yhbY, greB, OBU47131.1, OBU44838.1, OBU44839.1, OBU43694.1, AYY26_18625, rlmJ, AYY26_19050, OBU43022.1 -> Mostly uncharacterized, incl. Transmembrane protein TauE-like, and HIT domain
OBU42210.1, OBU42211.1, rppH, OBU36214.1, yhbY, greB, OBU47131.1, AYY26_18625, rlmJ, AYY26_19050, OBU43022.1 -> Mixed, incl. Transmembrane protein TauE-like, and RNA capping
rppH, OBU36214.1, AYY26_18625, rlmJ, AYY26_19050, OBU43022.1 -> Mixed, incl. Threonine aldolase activity, and rRNA (adenine-N6-)-methyltransferase activity
OBU42210.1, OBU42211.1, yhbY, greB, OBU47131.1 -> Mixed, incl. RNA capping, and NTF2-like domain superfamily
OBU47595.1, OBU45310.1, OBU42234.1, OBU42235.1, OBU44838.1, OBU44839.1, OBU43694.1 -> Mixed, incl. HIT domain, and Aldose 1-epimerase
OBU45291.1, OBU43288.1, queE, OBU43380.1, queC, OBU38972.1, yjjW, grcA, OBU47399.1, OBU47400.1, OBU46941.1, OBU46942.1, OBU47016.1, OBU47017.1, OBU47018.1, OBU47019.1, OBU46862.1, OBU46863.1, tgt, queA, OBU45705.1, pflB, OBU45708.1, pflA, queG, OBU43089.1, queF, OBU39500.1 -> Mixed, incl. Queuosine metabolic process, and Organic radical
OBU45291.1, OBU43288.1, OBU43380.1, OBU38972.1, yjjW, grcA, OBU47399.1, OBU47400.1, OBU46941.1, OBU46942.1, OBU45705.1, pflB, OBU45708.1, pflA, OBU43089.1, OBU39500.1 -> Mixed, incl. Cysteine catabolic process, and Formate/nitrite transporter
OBU43288.1, OBU38972.1, yjjW, OBU46941.1, OBU46942.1 -> Cysteine catabolic process, and Ribonucleoside-triphosphate reductase activity
grcA, OBU45705.1, pflB, OBU45708.1, pflA -> Organic radical, and Formate/nitrite transporter
queE, queC, OBU47016.1, OBU47017.1, OBU47018.1, OBU47019.1, OBU46862.1, OBU46863.1, tgt, queA, queG, queF -> Queuosine metabolic process, and 2-deoxyribonucleotide biosynthetic process
queE, queC, OBU47018.1, OBU46862.1, OBU46863.1, queF -> Queuosine metabolic process, and ATP-cone domain
fabG, OBU47579.1, OBU47695.1, OBU45201.1, acpP, fabG-2, fabD, fabH, accD, OBU45362.1, fabA, accC, OBU44725.1, accA, fabZ -> Fatty acid biosynthesis
OBU45188.1, OBU45273.1, OBU45394.1, rrtA, OBU45366.1, OBU43314.1, OBU43327.1, AYY26_04220, OBU42321.1, OBU42322.1, OBU41282.1, OBU41283.1, OBU36262.1, OBU47304.1, OBU47305.1, OBU47306.1, OBU47343.1, OBU47307.1, OBU47308.1, OBU47309.1, OBU47344.1, OBU47312.1, OBU47313.1, OBU47142.1, AYY26_13915, OBU46813.1, OBU46786.1, OBU46787.1, OBU45971.1, yihI, OBU45973.1, gspC, gspD, gspE, gspF, gspG, gspH, gspI, gspJ, OBU45995.1, gspL, OBU45997.1, OBU45998.1, OBU44865.1, OBU43682.1, OBU43701.1, OBU43653.1, OBU43654.1, OBU43663.1, OBU43553.1, OBU43554.1 -> Mixed, incl. Protein transport across the cell outer membrane, and Biological process involved in interaction with host
OBU45273.1, OBU45394.1, rrtA, OBU43327.1, AYY26_04220, OBU42321.1, OBU42322.1, OBU41282.1, OBU41283.1, OBU36262.1, OBU47304.1, OBU47305.1, OBU47306.1, OBU47343.1, OBU47307.1, OBU47308.1, OBU47309.1, OBU47344.1, OBU47312.1, OBU47313.1, OBU47142.1, AYY26_13915, OBU46813.1, OBU46786.1, OBU46787.1, OBU45971.1, yihI, OBU45973.1, gspC, gspD, gspE, gspF, gspG, gspH, gspI, gspJ, OBU45995.1, gspL, OBU45997.1, OBU45998.1, OBU44865.1, OBU43682.1, OBU43701.1, OBU43653.1 -> Mixed, incl. Protein transport across the cell outer membrane, and Pilus assembly
OBU45273.1, OBU45394.1, rrtA, OBU43327.1, AYY26_04220, OBU42321.1, OBU42322.1, OBU36262.1, OBU47304.1, OBU47305.1, OBU47306.1, OBU47343.1, OBU47307.1, OBU47308.1, OBU47309.1, OBU47344.1, OBU47312.1, OBU47313.1, OBU47142.1, AYY26_13915, OBU45971.1, yihI, OBU45973.1, gspC, gspD, gspE, gspF, gspG, gspH, gspI, gspJ, OBU45995.1, gspL, OBU45997.1, OBU45998.1, OBU44865.1, OBU43682.1, OBU43701.1, OBU43653.1 -> Mixed, incl. Protein transport across the cell outer membrane, and Pilus assembly
OBU45273.1, OBU45394.1, rrtA, OBU43327.1, AYY26_04220, OBU42321.1, OBU42322.1, OBU36262.1, OBU47304.1, OBU47305.1, OBU47306.1, OBU47343.1, OBU47307.1, OBU47308.1, OBU47309.1, OBU47344.1, OBU47312.1, OBU47313.1, OBU47142.1, AYY26_13915, OBU45971.1, yihI, OBU45973.1, OBU44865.1, OBU43682.1, OBU43701.1, OBU43653.1 -> Mixed, incl. Protein transport across the cell outer membrane, and Pilus assembly
OBU45273.1, OBU45394.1, rrtA, OBU43327.1, AYY26_04220, OBU42321.1, OBU42322.1, OBU36262.1, AYY26_13915, OBU44865.1, OBU43682.1, OBU43701.1, OBU43653.1 -> Mixed, incl. Sigma factor activity, and Rhomboid family
OBU43327.1, AYY26_04220, OBU36262.1, AYY26_13915, OBU43682.1, OBU43653.1 -> Mixed, incl. Beta-lactamase activity, and cyclic-di-GMP binding
OBU45201.1, acpP, fabG-2, fabD, fabH, fabZ -> Fatty acid synthase activity
OBU47304.1, OBU47305.1, OBU47306.1, OBU47343.1, OBU47307.1, OBU47308.1, OBU47309.1, OBU47344.1, OBU47312.1, OBU47313.1, OBU47142.1 -> Mixed, incl. Prokaryotic N-terminal methylation site, and Prokaryotic N-terminal methylation motif
